DTDP-L-rhamnose biosynthesis in Luteibacter yeojuensis

Class: Carbohydrate biosynthesis. Proteins placed by automatic annotation (unreviewed entries).

Member: dTDP-4-dehydrorhamnose 3,5-epimerase (EC 5.1.3.13). Genes: VI08_13400 (A0A0F3KNI1), rfbC (HBF32_09920, A0A7X5QUR1)
  dTDP-4-dehydro-6-deoxy-alpha-D-glucose = dTDP-4-dehydro-beta-L-rhamnose [RHEA:16969]
Member: dTDP-4-dehydrorhamnose reductase (EC 1.1.1.133). Genes: VI08_13405 (A0A0F3KK85), rfbD (HBF32_09925, A0A7X5QUR0)
  dTDP-beta-L-rhamnose + NADP(+) = dTDP-4-dehydro-beta-L-rhamnose + NADPH + H(+) [RHEA:21796]
